Organism: Sporosarcina globispora. Proteins placed by automatic annotation (unreviewed entries).

Member: molybdopterin molybdotransferase (EC 2.10.1.1). Genes: AF332_23320 (A0A0M0GJ15)
  adenylyl-molybdopterin + molybdate = Mo-molybdopterin + AMP + H(+) [RHEA:35047]
Member: GTP 3',8-cyclase (EC 4.1.99.22). Genes: moaA (AF332_23330, A0A0M0GI00)
  GTP + AH2 + S-adenosyl-L-methionine = (8S)-3',8-cyclo-7,8-dihydroguanosine 5'-triphosphate + 5'-deoxyadenosine + L-methionine + A + H(+) [RHEA:49576]
Member: cyclic pyranopterin monophosphate synthase (EC 4.6.1.17). Genes: moaC (AF332_01665, A0A0M0G757)
  (8S)-3',8-cyclo-7,8-dihydroguanosine 5'-triphosphate = cyclic pyranopterin phosphate + diphosphate [RHEA:49580]
Other members. Genes: AF332_03960 (A0A0M0G8G9), AF332_08045 (A0A0M0GBE6)

Pathway: molybdopterin biosynthesis (cofactor biosynthesis) in Sporosarcina globispora.
